# Lipid metabolism > glycerolipid biosynthesis > triacylglycerol > acyl-CoA:diacylglycerol acyltransferase activities

Organism: Ananas comosus
Source: MapMan bin assignment (PLAZA 5.0)

Lipid metabolism > glycerolipid biosynthesis > triacylglycerol > acyl-CoA:diacylglycerol acyltransferase activities > acyl-CoA:diacylglycerol acyltransferase (DGAT1) (1):
Aco009930

Lipid metabolism > glycerolipid biosynthesis > triacylglycerol > acyl-CoA:diacylglycerol acyltransferase activities > acyl-CoA:diacylglycerol acyltransferase (DGAT2) (2):
- Aco000731
- Aco018528

Lipid metabolism > glycerolipid biosynthesis > triacylglycerol > acyl-CoA:diacylglycerol acyltransferase activities > cytosolic acyl-CoA:diacylglycerol acyltransferase (DGAT3) (1):
- LOC109708846 (uncharacterized LOC109708846)

Identifier: 5.2.3.1
Parent bin: Lipid metabolism > glycerolipid biosynthesis > triacylglycerol
Child terms with annotated genes: Lipid metabolism > glycerolipid biosynthesis > triacylglycerol > acyl-CoA:diacylglycerol acyltransferase activities > acyl-CoA:diacylglycerol acyltransferase (DGAT1) (1); Lipid metabolism > glycerolipid biosynthesis > triacylglycerol > acyl-CoA:diacylglycerol acyltransferase activities > acyl-CoA:diacylglycerol acyltransferase (DGAT2) (2); Lipid metabolism > glycerolipid biosynthesis > triacylglycerol > acyl-CoA:diacylglycerol acyltransferase activities > cytosolic acyl-CoA:diacylglycerol acyltransferase (DGAT3) (1)
